A KEGG organism pathway
Organism: Sulfuricurvum kujiense (Prokaryotes > Bacteria > Campylobacterota > Sulfuricurvum)
The steps and any description are KEGG's general ones. This genome's genes are matched to them by orthology.
Only part of this genome's gene assignments is listed here.

[Reaction sequence 1]
Step 1: Acetyl-CoA <=> Acetyl phosphate. Acetyl-CoA + Orthophosphate <=> CoA + Acetyl phosphate (R00230, EC 2.3.1.8). Catalysed by phosphate acetyltransferase: Sulku_1277.
Step 2: Acetyl phosphate <=> Acetate. ATP + Acetate <=> ADP + Acetyl phosphate (R00315, EC 2.7.2.1). Catalysed by acetate kinase: Sulku_1276.

[Further reactions]
L-Alanine <=> Pyruvate. L-Alanine + NAD+ + H2O <=> Pyruvate + Ammonia + NADH + H+ (R00396, EC 1.4.1.1). Catalysed by alanine dehydrogenase: Sulku_1314.

Name of this pathway: Taurine and hypotaurine metabolism - Sulfuricurvum kujiense
KEGG pathway sku00430
Class: Metabolism > Metabolism of other amino acids

[Modules complete in this genome]
Phosphate acetyltransferase-acetate kinase pathway, acetyl-CoA => acetate (M00579)
